Organism: Spirodela polyrhiza
Source: MapMan bin assignment (PLAZA 5.0)

Genes assigned to this bin (4):
Spipo16G0014900, Spipo17G0024400, Spipo17G0024800, Spipo17G0025700

MapMan bin: External stimuli response > pathogen > pattern-triggered immunity (PTI) network > fungal elicitor response > chitin receptor protein kinase (CEBiP)
Identifier: 26.9.1.2.2
Parent bin: External stimuli response > pathogen > pattern-triggered immunity (PTI) network > fungal elicitor response
